Organism: Homo sapiens
Evidence: text mining, prediction, high-throughput screens or automatic expansion of pathway diagrams; not curated as such by hand

Text-mined or predicted regulation:
1. Transcription factors without a cited paper, each regulates transcription of [this gene product]: CEBPA, E2F4, ETS1, HNF4A, MITF, TFAP2C [PAZAR, DoRothEA confidence D]; USF2 [ReMap, DoRothEA confidence D]

Target: SRRD
Identifier: Q9UH36
Protein name: SRR1-like protein